Hydrogen sulfide biosynthesis in Desulfobaculum xiamenense

Class: Sulfur metabolism. Proteins placed by automatic annotation (unreviewed entries).

Sub-pathway: sulfite from sulfate
Step 2 of 3: adenylyl-sulfate kinase (EC 2.7.1.25). Genes: GGQ74_002711 (A0A846QPC1), cysC (GGQ74_001195, A0A846QQ79)
  adenosine 5'-phosphosulfate + ATP = 3'-phosphoadenylyl sulfate + ADP + H(+) [RHEA:24152]
